MapMan bin: Carbohydrate metabolism > starch metabolism > degradation > hydrolysis and phosphorolysis > plastidial glucanotransferase (DPE1)
Species: Acer truncatum
Database: MapMan bin assignment (PLAZA 5.0)
Identifier: 3.2.3.3.3
Parent bin: Carbohydrate metabolism > starch metabolism > degradation > hydrolysis and phosphorolysis

Genes assigned to this bin (1):
- Atru.chr4.351
